phosphatidylethanolamine biosynthesis II

Organism: Beta vulgaris subsp. vulgaris
Source: SugarbeetCyc enzyme list, placed on PMN pathways by enzyme name (computationally predicted pathway/genome database)

Reactions in order:
1. H+ + L-serine => ethanolamine + CO2 (EC 4.1.1; RXN-5641)
   no enzyme is linked to this step in the database
2. ethanolamine + ATP => H+ + O-phosphoethanolamine + ADP (EC 2.7.1.82; ETHANOLAMINE-KINASE-RXN)
   enzyme: ethanolamine kinase, encoded by BV8_194710_KPIP, BV1_012240_PIXH, BV2_042040_OPNX, BV2_042060_CCFT, BV2_044420_ROPZ
3. H+ + O-phosphoethanolamine + CTP => CDP-ethanolamine + diphosphate (EC 2.7.7.14; 2.7.7.14-RXN)
   enzyme: ethanolamine-phosphate cytidylyltransferase, encoded by BV7_165520_TNTR, BV8_198120_TGME
4. a 1,2-diacyl-sn-glycerol + CDP-ethanolamine => a phosphatidylethanolamine + CMP + H+ (EC 2.7.8.1; ETHANOLAMINEPHOSPHOTRANSFERASE-RXN)
   enzyme: 1,2-diacyl-sn-glycerol ethanolaminephosphotransferase, encoded by BV8_190590_HNZN, BV2_035170_NJDP

Genes (9): BV8_194710_KPIP, BV1_012240_PIXH, BV2_042040_OPNX, BV2_042060_CCFT, BV2_044420_ROPZ, BV7_165520_TNTR, BV8_198120_TGME, BV8_190590_HNZN, BV2_035170_NJDP

Identifier: PWY4FS-6
Synonyms: Kennedy pathway
Pathway class: Phosphatidylethanolamine Biosynthesis
Evidence in the reference record: computational

Summary (from the reference record of this pathway):
Phospholipids are the major structural components of biological membranes in plants, animals, and yeasts. In plants, phospholipids predominate extra-chloroplast membranes including the plasma membrane, mitochondria membrane, endoplasmic reticulum, and microsomal membrane, with phosphatidylcholine and phosphatidylethanolamine being the major constituents. Phospholipids are mostly synthesized in the endoplasmic reticulum membrane. Once synthesized, they are transported to other phospholipid containing membranes. There are at least three different pathways contribute to phosphatidylethanolamine biosynthesis, the decarboxylation pathway (phosphatidylserine and phosphatidylethanolamine biosynthesis I), the phosphoethanolamine transfer pathway (depicted here), and the base (head group) exchange reaction (a phosphatidylethanolamine + L-serine <=> a phosphatidylserine + ethanolamine). The phosphoethanolamine transfer pathway (this one) is believed to be the major pathway in phosphatidylserine biosynthesis.
